# LOC101509915 targets

Organism: Cicer arietinum
Source: PlantRegMap
Method: promoter motif matches that lie in conserved elements or pass the FunTFBS conservation filter

Targets with a functional binding site (FunTFBS) (5):
LOC101501612, LOC101501886, LOC101502613, LOC101509945, LOC101510475

Targets with a motif in a conserved element (21):
LOC101488284, LOC101489742, LOC101490490, LOC101492179, LOC101494123, LOC101495053, LOC101495162, LOC101501176, LOC101501445, LOC101502503, LOC101502519, LOC101504210, LOC101504422, LOC101504716, LOC101506072, LOC101507586, LOC101509304, LOC101512194, LOC101513946, LOC101515116, LOC101515777

Product: zinc finger protein ZAT9-like
